EMBL GEMs Porphyromonas cangingivalis JCM 15983: Amino Acid Metabolism
Organism: Porphyromonas cangingivalis JCM 15983
3 reactions and 3 genes.
The model file names no subsystems; reactions are grouped by the subsystem or pathway that their identifiers have in BiGG, VMH, KEGG or MetaCyc, so a group may be only a fragment of its pathway.

1. Carboxyspermidine dehydrogenase (CSPMDDH), EC 1.5.1.43
   L-Aspartate 4-semialdehyde + H+ + Nicotinamide adenine dinucleotide phosphate - reduced + Putrescine -> H2O + Nicotinamide adenine dinucleotide phosphate + Carboxyspermidine  (cytosol)
   Genes: WP_025836602.1

2. Carboxynorspermidine decarboxylase (CSPMDDC), EC 4.1.1.96
   H+ + Carboxyspermidine -> CO2 + Spermidine  (cytosol)
   Genes: WP_025838492.1

3. PUTA3, EC 1.2.1.88
   L-Glutamate 5-semialdehyde + H2O + Nicotinamide adenine dinucleotide -> L-Glutamate + 2 H+ + Nicotinamide adenine dinucleotide - reduced  (cytosol)
   Genes: WP_081775549.1

Genes: WP_025838492.1, WP_025836602.1, WP_081775549.1